A KEGG organism pathway
Organism: Nakamurella antarctica (Prokaryotes > Bacteria > Actinomycetota > Nakamurella)
Derived from the reference map by orthology, which does not show that the pathway is active here.
Only part of this genome's gene assignments is listed here.

Reaction sequence 1
1) D-Galactose <=> alpha-D-Galactose (R10619, EC 5.1.3.3). Catalysed by aldose 1-epimerase: EH165_02990, EH165_10445.
2) alpha-D-Galactose => alpha-D-Galactose 1-phosphate. ATP + alpha-D-Galactose <=> ADP + alpha-D-Galactose 1-phosphate (R01092, EC 2.7.1.6). Catalysed by galactokinase: galK (EH165_14515).
3) alpha-D-Galactose 1-phosphate + UDP-glucose <=> UDP-alpha-D-galactose + D-Glucose 1-phosphate. UDP-glucose + alpha-D-Galactose 1-phosphate <=> D-Glucose 1-phosphate + UDP-alpha-D-galactose (R00955, EC 2.7.7.12). Catalysed by UDPglucose--hexose-1-phosphate uridylyltransferase: galT (EH165_14505).
4) UDP-alpha-D-galactose <=> UDP-glucose. UDP-glucose <=> UDP-alpha-D-galactose (R00291, EC 5.1.3.2). Catalysed by UDP-glucose 4-epimerase: EH165_01180, EH165_10560, EH165_12125, galE (EH165_14510).

Further reactions
  D-Galactonate => 2-Dehydro-3-deoxy-D-galactonate. D-Galactonate <=> 2-Dehydro-3-deoxy-D-galactonate + H2O (R03033, EC 4.2.1.6). Catalysed by galactonate dehydratase: EH165_01655.
  D-Galactose <=> D-Tagatose (R13545, EC 5.3.1.4). Catalysed by L-arabinose isomerase: EH165_10450.
  alpha-D-Glucose <=> alpha-D-Glucose 6-phosphate. ATP + alpha-D-Glucose <=> ADP + alpha-D-Glucose 6-phosphate (R01786, EC 2.7.1.2). Catalysed by glucokinase: EH165_06155.
  Galactan => D-Galactose. Galactan + H2O <=> D-Galactose + Galactan (R01105, EC 3.2.1.23). Catalysed by beta-galactosidase: EH165_00205.
  alpha-D-Galactosyl-(1->3)-1D-myo-inositol <=> D-Galactose + myo-Inositol. alpha-D-Galactosyl-(1->3)-1D-myo-inositol + H2O <=> myo-Inositol + D-Galactose (R01194, EC 3.2.1.22). Catalysed by alpha-galactosidase: EH165_00225.
  Raffinose => Sucrose. Raffinose + H2O <=> D-Galactose + Sucrose (R01103, EC 3.2.1.22). Catalysed by alpha-galactosidase: EH165_00225.
  Sucrose => D-Glucose + D-Fructose. Sucrose + H2O <=> D-Fructose + D-Glucose (R00801, EC 3.2.1.20). Catalysed by alpha-glucosidase: EH165_00485, EH165_05895, EH165_09325.
  Melibiose => D-Galactose + D-Glucose. Melibiose + H2O <=> D-Galactose + D-Glucose (R01101, EC 3.2.1.22). Catalysed by alpha-galactosidase: EH165_00225.
  Stachyose => D-Galactose + Raffinose. Stachyose + H2O <=> Raffinose + D-Galactose (R03634, EC 3.2.1.22). Catalysed by alpha-galactosidase: EH165_00225.
  D-Gal alpha 1->6D-Gal alpha 1->6D-Glucose => Melibiose + D-Galactose. D-Gal alpha 1->6D-Gal alpha 1->6D-Glucose + H2O <=> D-Galactose + Melibiose (R05549, EC 3.2.1.22). Catalysed by alpha-galactosidase: EH165_00225.
  D-Glucose 1-phosphate <=> UDP-glucose. UTP + D-Glucose 1-phosphate <=> Diphosphate + UDP-glucose (R00289, EC 2.7.7.9). Catalysed by UTP--glucose-1-phosphate uridylyltransferase: galU (EH165_05105).
  D-Glucose 1-phosphate <=> alpha-D-Glucose 6-phosphate (R00959, EC 5.4.2.2). Catalysed by phosphoglucomutase: EH165_13750.
  3-beta-D-Galactosyl-sn-glycerol <=> Glycerol + D-Galactose. 3-beta-D-Galactosyl-sn-glycerol + H2O <=> D-Galactose + Glycerol (R01104, EC 3.2.1.22). Catalysed by alpha-galactosidase: EH165_00225.
  Epimelibiose <=> D-Mannose + D-Galactose. Epimelibiose + H2O <=> D-Mannose + D-Galactose (R01329, EC 3.2.1.22). Catalysed by alpha-galactosidase: EH165_00225.
  Melibiitol <=> D-Sorbitol + D-Galactose. Melibiitol + H2O <=> D-Sorbitol + D-Galactose (R02926, EC 3.2.1.22). Catalysed by alpha-galactosidase: EH165_00225.

Name of this pathway: Galactose metabolism - Nakamurella antarctica
KEGG pathway nak00052
Class: Metabolism > Carbohydrate metabolism

Modules complete in this genome
  Galactose degradation, Leloir pathway, galactose => alpha-D-glucose-1P (M00632)
  UDP-Gal biosynthesis, Gal => UDP-Gal (M00554)
